Pathway: alpha-Linolenic acid metabolism - Lagenorhynchus albirostris (white-beaked dolphin)
KEGG pathway lalb00592
Organism: Lagenorhynchus albirostris (white-beaked dolphin) (Eukaryotes > Animals > Mammals > Artiodactyla)
Genes are placed on KEGG's reference pathway by orthology. The organism may not use every step.
Class: Metabolism > Lipid metabolism

## Reactions
* OPC8-CoA => trans-2-Enoyl-OPC8-CoA. OPC8-CoA + FAD <=> trans-2-Enoyl-OPC8-CoA + FADH2 (R07888, EC 1.3.3.6). Catalysed by acyl-CoA oxidase: ACOX1 (132511098), ACOX3 (132520058).
* 3-Oxo-OPC8-CoA => OPC6-CoA. OPC6-CoA + Acetyl-CoA <=> CoA + 3-Oxo-OPC8-CoA (R07891, EC 2.3.1.16). Catalysed by acetyl-CoA acyltransferase 1: ACAA1 (132527157).
* OPC6-CoA => trans-2-Enoyl-OPC6-CoA. OPC6-CoA + FAD <=> trans-2-Enoyl-OPC6-CoA + FADH2 (R07892, EC 1.3.3.6). Catalysed by acyl-CoA oxidase: ACOX1, ACOX3.
* 3-Oxo-OPC6-CoA => OPC4-CoA. OPC4-CoA + Acetyl-CoA <=> CoA + 3-Oxo-OPC6-CoA (R07895, EC 2.3.1.16). Catalysed by acetyl-CoA acyltransferase 1: ACAA1.
* OPC4-CoA => trans-2-Enoyl-OPC4-CoA. OPC4-CoA + FAD <=> trans-2-Enoyl-OPC4-CoA + FADH2 (R07896, EC 1.3.3.6). Catalysed by acyl-CoA oxidase: ACOX1, ACOX3.
* 3-Oxo-OPC4-CoA => (+)-7-Isojasmonic acid CoA. (+)-7-Isojasmonic acid CoA + Acetyl-CoA <=> CoA + 3-Oxo-OPC4-CoA (R07899, EC 2.3.1.16). Catalysed by acetyl-CoA acyltransferase 1: ACAA1.
* (9Z,12Z,15Z)-Octadecatrienoic acid => Stearidonic acid. (9Z,12Z,15Z)-Octadecatrienoic acid + Reduced acceptor + Oxygen <=> Stearidonic acid + Acceptor + 2 H2O (R07861, EC 1.14.19.-). Catalysed by acyl-CoA 6-desaturase (Delta-6 desaturase): FADS2 (132525742).
* Phosphatidylcholine => (9Z,12Z,15Z)-Octadecatrienoic acid. Phosphatidylcholine + H2O <=> 1-Acyl-sn-glycero-3-phosphocholine + (9Z,12Z,15Z)-Octadecatrienoic acid (R07859, EC 3.1.1.4). Catalysed by secretory phospholipase A2: PLA2G3 (132504202), PLA2G1B (132504330), 132505565, PLA2G12B (132507368), PLA2G5 (132515158), 132515160, PLA2G2D (132515161), PLA2G2F (132515599), PLA2G12A (132519459), 132519645; phospholipase B1, membrane-associated: PLB1 (132531786); cytosolic phospholipase A2: PLA2G4A (132515781), 132519755, PLA2G4E (132519779), PLA2G4F (132519786), PLA2G4D (132519800); calcium-independent phospholipase A2: PLA2G6 (132528978); HRAS-like suppressor 3: 132525704.
* Phosphatidylcholine => (9Z,12Z,15Z)-Octadecatrienoic acid. Phosphatidylcholine + H2O <=> 2-Acyl-sn-glycero-3-phosphocholine + (9Z,12Z,15Z)-Octadecatrienoic acid (R07860, EC 3.1.1.32). Catalysed by HRAS-like suppressor 3: 132525704.
